Pathway: Streptomycin biosynthesis - Flavobacterium galactosidilyticum
KEGG pathway fgc00521
Organism: Flavobacterium galactosidilyticum (Prokaryotes > Bacteria > Bacteroidota > Flavobacterium)
Derived from the reference map by orthology, which does not show that the pathway is active here.
Class: Metabolism > Biosynthesis of other secondary metabolites

[dTDP-L-Rha biosynthesis, Glc-1P => dTDP-L-Rha (module M00793, complete in this genome)]
1. D-Glucose 1-phosphate => dTDP-glucose. dTTP + D-Glucose 1-phosphate <=> Diphosphate + dTDP-glucose (R02328, EC 2.7.7.24). Catalysed by glucose-1-phosphate thymidylyltransferase: rfbA (LNP27_00735), LNP27_03665, LNP27_14660.
2. dTDP-glucose => dTDP-4-oxo-6-deoxy-D-glucose. dTDP-glucose <=> dTDP-4-oxo-6-deoxy-D-glucose + H2O (R06513, EC 4.2.1.46). Catalysed by dTDP-glucose 4,6-dehydratase: rfbB (LNP27_00740), LNP27_03805.
3. dTDP-4-oxo-6-deoxy-D-glucose <=> dTDP-4-dehydro-beta-L-rhamnose (R06514, EC 5.1.3.13). Catalysed by dTDP-4-dehydrorhamnose 3,5-epimerase: rfbC (LNP27_01115).
4. dTDP-4-dehydro-beta-L-rhamnose => dTDP-L-rhamnose. dTDP-L-rhamnose + NADP+ <=> dTDP-4-dehydro-beta-L-rhamnose + NADPH + H+ (R02777, EC 1.1.1.133). Catalysed by dTDP-4-dehydrorhamnose reductase: rfbD (LNP27_00750).

[Further reactions]
D-Glucose 1-phosphate <=> D-Glucose 6-phosphate (R08639, EC 5.4.2.2). Catalysed by phosphoglucomutase: LNP27_14420.

[Modules complete in this genome]
dTDP-L-Rha biosynthesis, Glc-1P => dTDP-L-Rha (M00793)
